Organism: Aegilops tauschii
Source: MapMan bin assignment (PLAZA 5.0)

Chloroplast-tRNA adenosine deaminase (1):
AET7Gv20572300

MapMan bin: RNA processing > organelle machinery > RNA modification > A-to-I RNA editing
Identifier: 16.11.3.4
Parent bin: RNA processing > organelle machinery > RNA modification
Child terms with annotated genes: RNA processing > organelle machinery > RNA modification > A-to-I RNA editing > chloroplast-tRNA adenosine deaminase (1)
